Vancomycin resistance - Companilactobacillus pabuli
KEGG pathway cpab01502
Organism: Companilactobacillus pabuli (Prokaryotes > Bacteria > Bacilli > Companilactobacillus)
Genes are placed on KEGG's reference pathway by orthology. The organism may not use every step.
Class: Human Diseases > Drug resistance: antimicrobial

## Genes
G6534_09420: D-alanine--D-alanine ligase [K01921; EC 6.3.2.4]
G6534_08565: alanine racemase [K01775; EC 5.1.1.1]
G6534_08580: UDP-N-acetylmuramoyl-tripeptide--D-alanyl-D-alanine ligase [K01929; EC 6.3.2.10]
G6534_03915: phospho-N-acetylmuramoyl-pentapeptide-transferase [K01000; EC 2.7.8.13]
murG (G6534_03925): undecaprenyldiphospho-muramoylpentapeptide beta-N-acetylglucosaminyltransferase [K02563; EC 2.4.1.227]
